A KEGG organism pathway
Organism: Streptomyces albidoflavus (Prokaryotes > Bacteria > Actinomycetota > Streptomyces)
Derived from the reference map by orthology, which does not show that the pathway is active here.

Reactions
* L-Tryptophan => L-Formylkynurenine. L-Tryptophan + Oxygen <=> L-Formylkynurenine (R00678, EC 1.13.11.11). Catalysed by tryptophan 2,3-dioxygenase: XNR_3200, XNR_4434.
* 3-Hydroxy-L-kynurenine => 3-Hydroxyanthranilate. 3-Hydroxy-L-kynurenine + H2O <=> 3-Hydroxyanthranilate + L-Alanine (R02668, EC 3.7.1.3). Catalysed by kynureninase: XNR_3201.
* 3-Hydroxyanthranilate => Cinnavalininate. 2 3-Hydroxyanthranilate + 4 Oxygen <=> Cinnavalininate + 2 Superoxide + 2 Hydrogen peroxide + 2 H+ (R02670, EC 1.11.1.6). Catalysed by catalase: XNR_1945, XNR_1593, XNR_0640, XNR_4128, XNR_4489.
* Indole-3-acetaldehyde => Indole-3-acetate. Indole-3-acetaldehyde + NAD+ + H2O <=> Indole-3-acetate + NADH + H+ (R02678, EC 1.2.1.3). Catalysed by aldehyde dehydrogenase (NAD+): XNR_4007, XNR_3418.
* (Indol-3-yl)acetamide => Indole-3-acetate. (Indol-3-yl)acetamide + H2O <=> Indole-3-acetate + Ammonia (R03096, EC 3.5.1.4). Catalysed by amidase: XNR_2023, XNR_0864, XNR_5487.
* 3-Indoleacetonitrile => Indole-3-acetate. 3-Indoleacetonitrile + 2 H2O <=> Indole-3-acetate + Ammonia (R03093, EC 3.5.5.1). Catalysed by nitrilase: XNR_1372.
* L-Formylkynurenine => Formylanthranilate. L-Formylkynurenine + H2O <=> Formylanthranilate + L-Alanine (R03936, EC 3.7.1.3). Catalysed by kynureninase: XNR_3201.
* L-Kynurenine => Anthranilate. L-Kynurenine + H2O <=> Anthranilate + L-Alanine (R00987, EC 3.7.1.3). Catalysed by kynureninase: XNR_3201.
* 3-Hydroxykynurenamine => 4,8-Dihydroxyquinoline. 3-Hydroxykynurenamine + Oxygen <=> 4,8-Dihydroxyquinoline + Ammonia + Hydrogen peroxide (R04907, EC 1.4.3.4). Catalysed by monoamine oxidase: XNR_5488.
* 2-Oxoadipate => Glutaryl-CoA. 2-Oxoadipate + CoA + NAD+ <=> Glutaryl-CoA + CO2 + NADH + H+ (R01933, EC 1.2.1.-). Catalysed by dihydrolipoyl dehydrogenase: XNR_0677, XNR_4702.
* Glutaryl-CoA => Crotonoyl-CoA. Glutaryl-CoA + Electron-transferring flavoprotein <=> Crotonoyl-CoA + Reduced electron-transferring flavoprotein + CO2 (R02488, EC 1.3.8.6). Catalysed by glutaryl-CoA dehydrogenase: XNR_4571.
* Crotonoyl-CoA => (S)-3-Hydroxybutanoyl-CoA. (S)-3-Hydroxybutanoyl-CoA <=> Crotonoyl-CoA + H2O (R03026, EC 4.2.1.17). Catalysed by enoyl-CoA hydratase: XNR_0150, XNR_1381; 3-hydroxyacyl-CoA dehydrogenase / enoyl-CoA hydratase / 3-hydroxybutyryl-CoA epimerase: XNR_0300.
* (S)-3-Hydroxybutanoyl-CoA => Acetoacetyl-CoA. (S)-3-Hydroxybutanoyl-CoA + NAD+ <=> Acetoacetyl-CoA + NADH + H+ (R01975, EC 1.1.1.35). Catalysed by 3-hydroxyacyl-CoA dehydrogenase / enoyl-CoA hydratase / 3-hydroxybutyryl-CoA epimerase: XNR_0300.
* Acetoacetyl-CoA => Acetyl-CoA. 2 Acetyl-CoA <=> CoA + Acetoacetyl-CoA (R00238, EC 2.3.1.9). Catalysed by acetyl-CoA C-acetyltransferase: XNR_1987, XNR_0217, XNR_1438, XNR_0301, XNR_3582.
* 5-Hydroxykynurenamine => 4,6-Dihydroxyquinoline. 5-Hydroxykynurenamine + H2O + Oxygen <=> 4,6-Dihydroxyquinoline + Ammonia + Hydrogen peroxide + H2O (R04908, EC 1.4.3.4). Catalysed by monoamine oxidase: XNR_5488.
* Serotonin => 5-Hydroxyindoleacetaldehyde. Serotonin + H2O + Oxygen <=> 5-Hydroxyindoleacetaldehyde + Ammonia + Hydrogen peroxide (R02908, EC 1.4.3.4). Catalysed by monoamine oxidase: XNR_5488.
* 5-Hydroxyindoleacetaldehyde => 5-Hydroxyindoleacetate. 5-Hydroxyindoleacetaldehyde + NAD+ + H2O <=> 5-Hydroxyindoleacetate + H+ + NADH (R04903, EC 1.2.1.3). Catalysed by aldehyde dehydrogenase (NAD+): XNR_4007, XNR_3418.
* Tryptamine => Indole-3-acetaldehyde. Tryptamine + H2O + Oxygen <=> Indole-3-acetaldehyde + Ammonia + Hydrogen peroxide (R02173, EC 1.4.3.4). Catalysed by monoamine oxidase: XNR_5488.

This pathway is Tryptophan metabolism - Streptomyces albidoflavus.
KEGG pathway salb00380
Class: Metabolism > Amino acid metabolism
